Slc25a21
Organism: Rattus norvegicus (translated from human by orthology)
Identifier: A0A140TAF1

Regulation collected from pathway and interaction resources:
- A0A0G2JSI8 regulates transcription of Slc25a21 [HTRIdb; PMID 20610535]
- Transcription factors without a cited paper, each regulates transcription of Slc25a21: Tfap2a [ReMap, RegNetwork, TRED, DoRothEA confidence B]